One subsystem of SRR22360832_bin.23 (ParkinsonLab/Chicken_microbiome), a genome-scale metabolic model of Candidatus Scatosoma pullistercoris: 5 reactions and 1 gene.

- Glucose-1-phosphate <-> D-glucose-6-phosphate in the cytosol. alpha-D-Glucose 1-phosphate 1,6-phosphomutase (EC 5.4.2.2, 2.7.5.1), no gene assigned.
- Ribose 1-phosphate <-> ribose-5-phosphate in the cytosol. D-Ribose 1,5-phosphomutase (EC 5.4.2.7, 2.7.5.6), encoded by k141_249701_3089_4231.
- alpha-D-Hexose 1-phosphate <-> alpha-D-Hexose 6-phosphate in the cytosol. alpha-D-Hexose 1-phosphate 1,6-phosphomutase (EC 5.4.2.2, 2.7.5.1), no gene assigned.
- Glucose-1-phosphate <-> beta-D-Glucose 6-phosphate in the cytosol. alpha-D-glucose 1,6-phosphomutase (EC 5.4.2.2, 2.7.5.1), no gene assigned.
- Ribose 1-phosphate <-> alpha-D-Ribose 5-phosphate in the cytosol. D-Ribose 1,5-phosphomutase (EC 5.4.2.7, 2.7.5.6), encoded by k141_249701_3089_4231.

Subsystem: GDP-glucose biosynthesis